Organism: Oryza sativa Japonica Group
Source: MapMan bin assignment (MapMan store resource 541)

Genes assigned to this bin (2):
- LOC4351669 (NAD-dependent protein deacylase SRT2)
- LOC4335342 (NAD-dependent protein deacetylase SRT1-like)

MapMan bin: Chromatin organisation > post-translational histone modification > histone acetylation > SIRTUIN-type histone deacetylase (SRT)
Identifier: 12.3.2.5
Parent bin: Chromatin organisation > post-translational histone modification > histone acetylation
